AGORA2 Bacillus firmus DS1: Galactose metabolism
Organism: Bacillus firmus DS1
3 reactions and 3 genes.

- 2-Dehydro-3-deoxy-D-galactonate 6-phosphate <=> Glyceraldehyde 3-phosphate + Pyruvate in the cytosol. 2-dehydro-3-deoxy-6-phosphogalactonate aldolase (EC 4.1.2.21), encoded by g.209412.CDS.4945. MetaNetX MNXR55208.
- D-galactopyranose 1-phosphate + proton + UTP <=> Diphosphate + UDP-D-galactose(2-) in the cytosol. Galactose-1-Phosphate Uridylyltransferase (EC 2.7.7.10, 2.7.7.64), encoded by g.209412.CDS.1862. Rhea 14212; KEGG R00502; MetaNetX MNXR100014.
- D-Glucose 1-phosphate + proton + UTP <=> Diphosphate + UDPglucose in the cytosol. UTP-Glucose-1-Phosphate Uridylyltransferase (EC 2.7.7.9), encoded by g.209412.CDS.1356. MetaNetX MNXR69105.